Folate biosynthesis in Ideonella dechloratans CCUG 30977

Genome GCF_021049305.1 (Betaproteobacteria); 8 of 9 orthologous groups present.

- FolE, GTP cyclohydrolase I (COG0302; EC 3.5.4.16): LRM40_RS16050 (WP_151124626.1, 242 aa)
  GTP + H2O = 7,8-dihydroneopterin 3'-triphosphate + formate + H(+)
- FolE2, GTP cyclohydrolase II (COG1469; EC 3.5.4.16): LRM40_RS07215 (WP_151124047.1, 266 aa)
  GTP + H2O = 7,8-dihydroneopterin 3'-triphosphate + formate + H(+)
- NIF3, GTP cyclohydrolase II (COG0327; EC 3.5.4.16): LRM40_RS04910 (WP_151122142.1, 249 aa)
  GTP + H2O = 7,8-dihydroneopterin 3'-triphosphate + formate + H(+)
- FolB, Dihydroneopterin aldolase (COG1539; EC 4.1.2.25): LRM40_RS15085 (WP_151123941.1, 132 aa)
  7,8-dihydroneopterin = 6-hydroxymethyl-7,8-dihydropterin + glycolaldehyde
- FolK, 7,8-dihydro-6-hydroxymethylpterin-pyrophosphokinase (COG0801; EC 2.7.6.3): LRM40_RS12510 (WP_151125011.1, 168 aa)
  6-hydroxymethyl-7,8-dihydropterin + ATP = (7,8-dihydropterin-6-yl)methyl diphosphate + AMP + H(+)
- FolP, Dihydropteroate synthase (COG0294; EC 2.5.1.15): LRM40_RS12295 (WP_151123544.1, 278 aa)
  (7,8-dihydropterin-6-yl)methyl diphosphate + 4-aminobenzoate = 7,8-dihydropteroate + diphosphate
- FolC, Folylpolyglutamate synthase/Dihydrofolate synthase (COG0285; EC 6.3.2.12;EC 6.3.2.17): LRM40_RS08075 (WP_151124857.1, 430 aa)
  7,8-dihydropteroate + L-glutamate + ATP = 7,8-dihydrofolate + ADP + phosphate + H(+); (6S)-5,6,7,8-tetrahydrofolyl-(gamma-L-Glu)(n) + L-glutamate + ATP = (6S)-5,6,7,8-tetrahydrofolyl-(gamma-L-Glu)(n+1) + ADP + phosphate + H(+)
- FolA, Dihydrofolate reductase (COG0262; EC 1.5.1.3): LRM40_RS00435 (WP_151122457.1, 220 aa), LRM40_RS11790 (WP_151123390.1, 171 aa)
  (6S)-5,6,7,8-tetrahydrofolate + NADP(+) = 7,8-dihydrofolate + NADPH + H(+)
Not found in this genome: PhoA (COG1785)
